Thymidylate biosynthesis in Pengzhenrongella sicca LRZ-2

Genome GCF_017569225.1 (Actinomycetota); 5 of 7 orthologous groups present.

- NrdD, Anaerobic ribonucleoside-triphosphate reductase (COG1328; EC 1.1.98.6): J4E96_RS09870 (WP_227425565.1, 745 aa)
  a ribonucleoside 5'-triphosphate + formate + H(+) = a 2'-deoxyribonucleoside 5'-triphosphate + CO2 + H2O
- Dcd, dCTP deaminase (COG0717; EC 3.5.4.13): J4E96_RS19160 (WP_227423620.1, 191 aa)
  dCTP + H2O + H(+) = dUTP + NH4(+)
- Dut, dUTP pyrophosphatase (dUTPase) (COG0756; EC 3.6.1.23): J4E96_RS13270 (WP_227422570.1, 156 aa)
  dUTP + H2O = dUMP + diphosphate + H(+)
- ThyA, Thymidylate synthase (COG0207; EC 2.1.1.45): J4E96_RS06460 (WP_319637751.1, 268 aa)
  dUMP + (6R)-5,10-methylene-5,6,7,8-tetrahydrofolate = 7,8-dihydrofolate + dTMP
- Tmk, Thymidylate kinase (COG0125; EC 2.7.4.9): J4E96_RS01380 (WP_227424026.1, 233 aa)
  dTMP + ATP = dTDP + ADP
Not found in this genome: Dut2 (COG4508), ThyX (COG1351)
